Organism: Sphingomonas piscis. Proteins placed by automatic annotation (unreviewed entries).

Member: ribonucleoside-diphosphate reductase (EC 1.17.4.1). Genes: G7077_09200 (A0A6G7YQM9), G7077_09175 (A0A6G7YTH0)
  a 2'-deoxyribonucleoside 5'-diphosphate + [thioredoxin]-disulfide + H2O = a ribonucleoside 5'-diphosphate + [thioredoxin]-dithiol [RHEA:23252]

Pathway: DNA replication (genetic information processing) in Sphingomonas piscis.
